A KEGG organism pathway
Organism: Pseudomonas simiae PCL1751 (Prokaryotes > Bacteria > other Gammaproteobacteria > Pseudomonas)
The steps and any description are KEGG's general ones. This genome's genes are matched to them by orthology.

Reaction sequence 1 (genes listed for only part of it):
1. D-Glucose 1-phosphate => ADP-glucose. Reaction R00948. No gene is listed for this step.
2. ADP-glucose => Amylose. ADP-glucose + Amylose <=> ADP + Amylose (R02421, EC 2.4.1.21). Catalysed by starch synthase: glgA (PF1751_v1c28210).
3. Amylose <=> Starch (R02110, EC 2.4.1.18). Catalysed by 1,4-alpha-glucan branching enzyme: glgB (PF1751_v1c24270).
4. Starch => Maltodextrin. Starch + n H2O <=> (n+1) Maltodextrin (R11261, EC 3.2.1.68). Catalysed by isoamylase: glgX (PF1751_v1c28260).
5. Maltodextrin <=> 1-alpha-D-[(1->4)-alpha-D-Glucosyl](n-1)-alpha-D-glucopyranoside (R01824, EC 5.4.99.15). Catalysed by (1->4)-alpha-D-glucan 1-alpha-D-glucosylmutase: treY (PF1751_v1c28240).
6. 1-alpha-D-[(1->4)-alpha-D-Glucosyl](n-1)-alpha-D-glucopyranoside => alpha,alpha-Trehalose. 1-alpha-D-[(1->4)-alpha-D-Glucosyl](n-1)-alpha-D-glucopyranoside + H2O <=> alpha,alpha-Trehalose + Maltodextrin (R11256, EC 3.2.1.141). Catalysed by maltooligosyltrehalose trehalohydrolase: treZ (PF1751_v1c28220).

Reaction sequence 2:
1. Starch => D-Glucose 1-phosphate. Starch + Orthophosphate <=> Amylose + D-Glucose 1-phosphate (R02111, EC 2.4.1.1). Catalysed by glycogen phosphorylase: glgP (PF1751_v1c03260); 4-alpha-glucanotransferase: malQ (PF1751_v1c28230).
2. D-Glucose 1-phosphate <=> D-Glucose 6-phosphate (R08639, EC 5.4.2.2). Catalysed by phosphoglucomutase: pgm (PF1751_v1c26070); phosphomannomutase / phosphoglucomutase: algC (PF1751_v1c53990).

Further reactions:
- D-Glucose 1-phosphate => UDP-glucose. UTP + D-Glucose 1-phosphate <=> Diphosphate + UDP-glucose (R00289, EC 2.7.7.9). Catalysed by UTP--glucose-1-phosphate uridylyltransferase: galU (PF1751_v1c27430).
- D-Glucose 1-phosphate => CDP-glucose. CTP + D-Glucose 1-phosphate <=> Diphosphate + CDP-glucose (R00956, EC 2.7.7.33). Catalysed by glucose-1-phosphate cytidylyltransferase: rfbF (PF1751_v1c16360).
- D-Glucose => D-Glucose 6-phosphate. ATP + D-Glucose <=> ADP + D-Glucose 6-phosphate (R00299, EC 2.7.1.2). Catalysed by glucokinase: glk (PF1751_v1c44550).
- D-Glucose 6-phosphate <=> D-Fructose 6-phosphate (R00771, EC 5.3.1.9). Catalysed by glucose-6-phosphate isomerase: pgi (PF1751_v1c46940).
- alpha,alpha'-Trehalose 6-phosphate => D-Glucose + D-Glucose 6-phosphate. H2O + alpha,alpha'-Trehalose 6-phosphate <=> D-Glucose + D-Glucose 6-phosphate (R00837, EC 3.2.1.93). Catalysed by trehalose-6-phosphate hydrolase: treA (PF1751_v1c45230).
- alpha,alpha-Trehalose => alpha,alpha'-Trehalose 6-phosphate. alpha,alpha-Trehalose + Protein N(pi)-phospho-L-histidine <=> alpha,alpha'-Trehalose 6-phosphate + Protein histidine (R02780, EC 2.7.1.201). Catalysed by trehalose PTS system EIIBC or EIIBCA component: treB (PF1751_v1c45240).
- alpha-Maltose 1-phosphate => Amylose. alpha-Maltose 1-phosphate + Amylose(n) <=> Orthophosphate + Amylose(n+2) (R09994, EC 2.4.99.16). Catalysed by starch synthase (maltosyl-transferring): glgE (PF1751_v1c24250).
- Cellobiose => D-Glucose. Cellobiose + H2O <=> 2 D-Glucose (R00306, EC 3.2.1.21). Catalysed by beta-glucosidase: bglX (PF1751_v1c13410).
- Cellobiose => 6-Phospho-beta-D-glucosyl-(1,4)-D-glucose. Protein N(pi)-phospho-L-histidine + Cellobiose <=> Protein histidine + 6-Phospho-beta-D-glucosyl-(1,4)-D-glucose (R11172, EC 2.7.1.205). Catalysed by cellobiose PTS system EIIC component: PF1751_v1c29700.
- Cellodextrin => Cellobiose + D-Glucose. Cellodextrin + (n-2) H2O <=> (n-2) D-Glucose + Cellobiose (R02887, EC 3.2.1.21). Catalysed by beta-glucosidase: bglX.
- Starch <=> Dextrin + Maltose (R02112, EC 3.2.1.1). Catalysed by maltose alpha-D-glucosyltransferase / alpha-amylase: treS (PF1751_v1c24260).
- Maltose <=> alpha,alpha-Trehalose (R01557, EC 5.4.99.16). Catalysed by maltose alpha-D-glucosyltransferase / alpha-amylase: treS.
- Maltose => D-Glucose + Amylose. Amylose + n D-Glucose <=> n Maltose (R05196, EC 2.4.1.25). Catalysed by 4-alpha-glucanotransferase: malQ.
- Maltodextrin => Maltose. Maltodextrin + H2O <=> Maltose (R11262, EC 3.2.1.1). Catalysed by maltose alpha-D-glucosyltransferase / alpha-amylase: treS.
- D-Fructose => D-Fructose 6-phosphate. ATP + D-Fructose <=> ADP + D-Fructose 6-phosphate (R00760, EC 2.7.1.4). Catalysed by fructokinase: mtlZ (PF1751_v1c24020).
- beta-D-Glucoside => D-Glucose. beta-D-Glucoside + H2O <=> D-Glucose + ROH (R03527, EC 3.2.1.21). Catalysed by beta-glucosidase: bglX.

This pathway is Starch and sucrose metabolism - Pseudomonas simiae PCL1751.
KEGG pathway pfw00500
Class: Metabolism > Carbohydrate metabolism
